EMBL GEMs Methylocystis bryophila S285: Histidine metabolism
Organism: Methylocystis bryophila S285
11 reactions and 14 genes.
The model file names no subsystems; reactions are grouped by the subsystem or pathway that their identifiers have in BiGG, VMH, KEGG or MetaCyc, so a group may be only a fragment of its pathway.

1. N-Formyl-L-glutamate amidohydrolase (NFORGLUAH), EC 3.5.1.68
   H2O + N-Formyl-L-glutamate => Formate + L-Glutamate + 2 H+  (cytosol)
   Genes: WP_085770129.1

2. Histidinol-phosphate transaminase (HSTPT), EC 2.6.1.9
   L-Glutamate + 3-(Imidazol-4-yl)-2-oxopropyl phosphate => 2-Oxoglutarate + L-Histidinol phosphate  (cytosol)
   Genes: WP_085772642.1

3. Histidinol-phosphatase (HISTP), EC 3.1.3.15
   H2O + L-Histidinol phosphate => L-Histidinol + Phosphate  (cytosol)
   Genes: WP_085772136.1

4. Histidinol dehydrogenase (HISTD), EC 1.1.1.23
   H2O + L-Histidinol + 2 Nicotinamide adenine dinucleotide => 3 H+ + L-Histidine + 2 Nicotinamide adenine dinucleotide - reduced  (cytosol)
   Genes: WP_085772742.1

5. Phosphoribosylpyrophosphate synthetase (PRPPS), EC 2.7.6.1
   ATP + Alpha-D-Ribose 5-phosphate <=> AMP + H+ + 5-Phospho-alpha-D-ribose 1-diphosphate  (cytosol)
   Genes: WP_085770281.1 or WP_085770609.1

6. ATP phosphoribosyltransferase (ATPPRT), EC 2.4.2.17
   ATP + 5-Phospho-alpha-D-ribose 1-diphosphate => Diphosphate + 1-(5-Phosphoribosyl)-ATP  (cytosol)
   Genes: WP_085770175.1

7. Phosphoribosyl-ATP pyrophosphatase (PRATPP), EC 3.6.1.31
   H2O + 1-(5-Phosphoribosyl)-ATP => H+ + Diphosphate + 1-(5-Phosphoribosyl)-AMP  (cytosol)
   Genes: WP_085769979.1

8. Phosphoribosyl-AMP cyclohydrolase (PRAMPC), EC 3.5.4.19
   H2O + 1-(5-Phosphoribosyl)-AMP => 1-(5-Phosphoribosyl)-5-[(5-phosphoribosylamino)methylideneamino]imidazole-4-carboxamide  (cytosol)
   Genes: WP_085769979.1 or WP_085772922.1

9. 1-(5-phosphoribosyl)-5-[(5-phosphoribosylamino)methylideneamino)imidazole-4-carboxamide isomerase (PRMICI), EC 5.3.1.16
   1-(5-Phosphoribosyl)-5-[(5-phosphoribosylamino)methylideneamino]imidazole-4-carboxamide <=> 5-[(5-phospho-1-deoxyribulos-1-ylamino)methylideneamino]-1-(5-phosphoribosyl)imidazole-4-carboxamide  (cytosol)
   Genes: WP_085773422.1 or WP_085773739.1

10. Imidazole-glycerol-3-phosphate synthase (IG3PS), EC 4.1.3.-
   L-Glutamine + 5-[(5-phospho-1-deoxyribulos-1-ylamino)methylideneamino]-1-(5-phosphoribosyl)imidazole-4-carboxamide => 5-Amino-1-(5-Phospho-D-ribosyl)imidazole-4-carboxamide + D-erythro-1-(Imidazol-4-yl)glycerol 3-phosphate + L-Glutamate + H+  (cytosol)
   Genes: WP_085769977.1 and WP_085769978.1

11. Imidazoleglycerol-phosphate dehydratase (IGPDH), EC 4.2.1.19
   D-erythro-1-(Imidazol-4-yl)glycerol 3-phosphate => H2O + 3-(Imidazol-4-yl)-2-oxopropyl phosphate  (cytosol)
   Genes: WP_085769975.1

Genes: WP_085770175.1, WP_085772742.1, WP_085772136.1, WP_085772642.1, WP_085769977.1, WP_085769978.1, WP_085769975.1, WP_085770129.1, WP_085769979.1, WP_085772922.1, WP_085773422.1, WP_085773739.1, WP_085770281.1, WP_085770609.1